Organism: Oryza meridionalis

Inferred computationally, by protein orthology, from the curated rice pathway; names of forms and residue numbers follow that pathway's proteins.

Steps in order:

1. Methionine adenosyltransferase
Reaction: L-Met + ATP + H2O => AdoMet + Pi + PPi
Compartment: cytosol
Enzyme or catalyst: S-adenosylmethionine synthetases, methionine adenosyltransferase activity (EC 2.5.1.6)
Where:
  L-Met = L-methionine zwitterion
  AdoMet = S-adenosyl-L-methionine zwitterion
  S-adenosylmethionine synthetases = any of OMERI11G13900, OMERI05G15330
Follows, from another pathway: 5-methyltetrahydropteroyltriglutamate--homocysteine S-methyltransferase
Followed by: step 2

2. 1-aminocyclopropane-1-carboxylate synthase
Reaction: AdoMet => 5'-methylthioadenosine + 1-aminocyclopropane-1-carboxylate
Compartment: cytosol
Enzyme or catalyst: aminocyclopropane carboxylate synthetase, 1-aminocyclopropane-1-carboxylate synthase activity (EC 4.4.1.14)
Where:
  5'-methylthioadenosine = 5'-S-methyl-5'-thioadenosine
  1-aminocyclopropane-1-carboxylate = 1-aminocyclopropanecarboxylic acid
  aminocyclopropane carboxylate synthetase = any of OMERI04G18900, OMERI05G05730, OMERI05G10230, OMERI03G29450
Followed by: step 3

3. Methylthioadenosine nucleosidase
Reaction: 5'-methylthioadenosine + H2O => 5-methylthioribose + Ade
Compartment: cytosol
Enzyme or catalyst: OMERI06G00690, methylthioadenosine nucleosidase activity (EC 3.2.2.16)
Where:
  5-methylthioribose = S-methyl-5-thio-D-ribose
  Ade = adenine

Members (7): OMERI03G29450, OMERI04G18900, OMERI05G05730, OMERI05G10230, OMERI05G15330, OMERI06G00690, OMERI11G13900

These steps make up the pathway: Methionine salvage pathway
Plant Reactome R-OME-1119624; GO: L-methionine salvage (GO:0071267)

Part of: Amino acid metabolism